Organism: Mus musculus (translated from human by orthology)
Modification: phosphorylation

Substrates and sites (the sources may list a subunit or partner of the modifying enzyme):
- Polr2a: Ser1616 [SIGNOR; PMID 22137580]; Ser1619 [SIGNOR; PMID 22137580]

Enzyme: Rpap2
Protein name: Putative RNA polymerase II subunit B1 CTD phosphatase Rpap2